Pathway: Arginine biosynthesis - Phytobacter sp. MRY16-398
KEGG pathway mety00220
Organism: Phytobacter sp. MRY16-398 (Prokaryotes > Bacteria > Enterobacteria > Phytobacter)
The steps and any description are KEGG's general ones. This genome's genes are matched to them by orthology.
Class: Metabolism > Amino acid metabolism

[Ornithine biosynthesis, glutamate => ornithine (module M00028, complete in this genome)]
1) L-Glutamate => N-Acetyl-L-glutamate. Acetyl-CoA + L-Glutamate <=> CoA + N-Acetyl-L-glutamate (R00259, EC 2.3.1.1). Catalysed by amino-acid N-acetyltransferase: argA (MRY16398_10010).
2) N-Acetyl-L-glutamate => N-Acetyl-L-glutamate 5-phosphate. ATP + N-Acetyl-L-glutamate <=> ADP + N-Acetyl-L-glutamate 5-phosphate (R02649, EC 2.7.2.8). Catalysed by acetylglutamate kinase: argB (MRY16398_54890).
3) N-Acetyl-L-glutamate 5-phosphate => N-Acetyl-L-glutamate 5-semialdehyde. N-Acetyl-L-glutamate 5-semialdehyde + Orthophosphate + NADP+ <=> N-Acetyl-L-glutamate 5-phosphate + NADPH + H+ (R03443, EC 1.2.1.38). Catalysed by N-acetyl-gamma-glutamyl-phosphate reductase: argC (MRY16398_24080), argC (MRY16398_54900).
4) N-Acetyl-L-glutamate 5-semialdehyde => N-Acetylornithine. N-Acetylornithine + 2-Oxoglutarate <=> N-Acetyl-L-glutamate 5-semialdehyde + L-Glutamate (R02283, EC 2.6.1.11). Catalysed by acetylornithine/N-succinyldiaminopimelate aminotransferase: argD (MRY16398_31400), argD (MRY16398_04260).
5) N-Acetylornithine => L-Ornithine. N-Acetylornithine + H2O <=> Acetate + L-Ornithine (R00669, EC 3.5.1.16). Catalysed by acetylornithine deacetylase: MRY16398_31680, argE (MRY16398_54910).

[Arginine biosynthesis, ornithine => arginine (module M00844, complete in this genome)]
1) Carbamoyl phosphate + L-Ornithine => L-Citrulline. Carbamoyl phosphate + L-Ornithine <=> Orthophosphate + L-Citrulline (R01398, EC 2.1.3.3). Catalysed by ornithine carbamoyltransferase: argI (MRY16398_49860).
2) L-Citrulline + L-Aspartate => N-(L-Arginino)succinate. ATP + L-Citrulline + L-Aspartate <=> AMP + Diphosphate + N-(L-Arginino)succinate (R01954, EC 6.3.4.5). Catalysed by argininosuccinate synthase: argG (MRY16398_05990).
3) N-(L-Arginino)succinate => L-Arginine + Fumarate. N-(L-Arginino)succinate <=> Fumarate + L-Arginine (R01086, EC 4.3.2.1). Catalysed by argininosuccinate lyase: argH (MRY16398_54880).

[Ornithine-ammonia cycle (module M00978, partly present)]
1) Ammonia => L-Glutamine. ATP + L-Glutamate + Ammonia <=> ADP + Orthophosphate + L-Glutamine (R00253, EC 6.3.1.2). Catalysed by glutamine synthetase: MRY16398_55990.
2) L-Glutamine => Carbamoyl phosphate. 2 ATP + L-Glutamine + HCO3- + H2O <=> 2 ADP + Orthophosphate + L-Glutamate + Carbamoyl phosphate (R00575, EC 6.3.5.5). Catalysed by carbamoyl-phosphate synthase large subunit: MRY16398_47900; carbamoyl-phosphate synthase small subunit: carA (MRY16398_47910).
3) Carbamoyl phosphate => L-Citrulline. Reaction R01398 (argI), as in step 1 of module M00844.
4) L-Citrulline => N-(L-Arginino)succinate. Reaction R01954 (argG), as in step 2 of module M00844.
5) N-(L-Arginino)succinate => L-Arginine. Reaction R01086 (argH), as in step 3 of module M00844.
6) L-Arginine => CO2 + Ammonia. Reaction R13308. No gene is listed for this step.

[Further reactions]
  N-Acetyl-L-citrulline => L-Citrulline. N-Acetyl-L-citrulline + H2O <=> Acetate + L-Citrulline (R09107, EC 3.5.1.16). Catalysed by acetylornithine deacetylase: MRY16398_31680, argE.
  L-Glutamate <=> Ammonia. L-Glutamate + NADP+ + H2O <=> 2-Oxoglutarate + Ammonia + NADPH + H+ (R00248, EC 1.4.1.4). Catalysed by glutamate dehydrogenase (NADP+): MRY16398_22150.
  L-Glutamine => Ammonia. L-Glutamine + H2O <=> L-Glutamate + Ammonia (R00256, EC 3.5.1.2, 6.3.5.5). Catalysed by glutaminase: glsA (MRY16398_27520); carbamoyl-phosphate synthase large subunit: MRY16398_47900; carbamoyl-phosphate synthase small subunit: carA.
  Urea <=> Urea-1-carboxylate. ATP + Urea + HCO3- <=> ADP + Orthophosphate + Urea-1-carboxylate (R00774, EC 6.3.4.6). Catalysed by urea/guanidine carboxylase: MRY16398_39100.
  Urea-1-carboxylate => CO2. Urea-1-carboxylate + H2O <=> 2 CO2 + 2 Ammonia (R00005, EC 3.5.1.54). Catalysed by allophanate hydrolase: MRY16398_39090.
  2-Oxoglutarate => L-Glutamate. L-Alanine + 2-Oxoglutarate <=> Pyruvate + L-Glutamate (R00258, EC 2.6.1.2). Catalysed by alanine-synthesizing transaminase: MRY16398_16140.
  2-Oxoglutarate => L-Glutamate. L-Aspartate + 2-Oxoglutarate <=> Oxaloacetate + L-Glutamate (R00355, EC 2.6.1.1). Catalysed by aspartate aminotransferase: MRY16398_38060.

[Compounds on the reference map, across all species]
CO2; Ammonia; L-Glutamate; 2-Oxoglutarate; L-Aspartate; L-Arginine; L-Glutamine; L-Ornithine; Urea; Fumarate; Carbamoyl phosphate; L-Citrulline; N-Acetylornithine; N-Acetyl-L-glutamate; Urea-1-carboxylate; N-Acetyl-L-glutamate 5-semialdehyde; N-(L-Arginino)succinate; N-Acetyl-L-glutamate 5-phosphate; N-Acetyl-L-citrulline; LysW-L-glutamate; LysW-L-glutamyl 5-phosphate; LysW-L-glutamate 5-semialdehyde; LysW-L-ornithine

[Modules complete in this genome]
  Ornithine biosynthesis, glutamate => ornithine (M00028)
  Arginine biosynthesis, ornithine => arginine (M00844)

[Related pathways]
  Citrate cycle (TCA cycle); Pyrimidine metabolism; Alanine, aspartate and glutamate metabolism; Arginine and proline metabolism; D-Amino acid metabolism; Nitrogen metabolism
